Pyridoxine 5'-phosphate biosynthesis in Erythrocercus mccallii

Class: Cofactor biosynthesis. Proteins placed by automatic annotation (unreviewed entries).

Sub-pathway: pyridoxine 5'-phosphate from D-erythrose 4-phosphate
Step 3 of 5: phosphoserine transaminase (EC 2.6.1.52). Genes: Psat1 (ERYMCC_R04030, A0A7K5PC90)
  O-phospho-L-serine + 2-oxoglutarate = 3-phosphooxypyruvate + L-glutamate [RHEA:14329]
